A KEGG organism pathway
Organism: Sinirhodobacter sp. HNIBRBA609 (Prokaryotes > Bacteria > Alphaproteobacteria > Paenirhodobacter)
Projected from a reference pathway through KEGG orthologs, so not all of it need apply to this organism.

Reactions:
- Methylphosphonate => alpha-D-Ribose 1-methylphosphonate 5-triphosphate. ATP + Methylphosphonate <=> alpha-D-Ribose 1-methylphosphonate 5-triphosphate + Adenine (R10185, EC 2.7.8.37). Catalysed by alpha-D-ribose 1-methylphosphonate 5-triphosphate synthase subunit PhnL: phnL (O5O51_00330); alpha-D-ribose 1-methylphosphonate 5-triphosphate synthase subunit PhnI: O5O51_00315; alpha-D-ribose 1-methylphosphonate 5-triphosphate synthase subunit PhnH: phnH (O5O51_00310); alpha-D-ribose 1-methylphosphonate 5-triphosphate synthase subunit PhnG: phnG (O5O51_00305).
- alpha-D-Ribose 1-methylphosphonate 5-triphosphate => alpha-D-Ribose 1-methylphosphonate 5-phosphate. alpha-D-Ribose 1-methylphosphonate 5-triphosphate + H2O <=> alpha-D-Ribose 1-methylphosphonate 5-phosphate + Diphosphate (R10186, EC 3.6.1.63). Catalysed by alpha-D-ribose 1-methylphosphonate 5-triphosphate diphosphatase: O5O51_00345.
- alpha-D-Ribose 1-methylphosphonate 5-phosphate => Methane + alpha-D-Ribose 1,2-cyclic phosphate 5-phosphate. alpha-D-Ribose 1-methylphosphonate 5-phosphate + S-Adenosyl-L-methionine + Reduced acceptor <=> alpha-D-Ribose 1,2-cyclic phosphate 5-phosphate + Methane + L-Methionine + 5'-Deoxyadenosine + Acceptor (R10204, EC 4.7.1.1). Catalysed by alpha-D-ribose 1-methylphosphonate 5-phosphate C-P lyase: O5O51_00320.
- alpha-D-Ribose 1,2-cyclic phosphate 5-phosphate => D-Ribose 1,5-bisphosphate. alpha-D-Ribose 1,2-cyclic phosphate 5-phosphate + H2O <=> D-Ribose 1,5-bisphosphate (R10205, EC 3.1.4.55). Catalysed by phosphoribosyl 1,2-cyclic phosphate phosphodiesterase: O5O51_11035.

Name of this pathway: Phosphonate and phosphinate metabolism - Sinirhodobacter sp. HNIBRBA609
KEGG pathway sinr00440
Class: Metabolism > Metabolism of other amino acids
